# Base excision repair - Streptomyces bingchenggensis
KEGG pathway sbh03410
Organism: Streptomyces bingchenggensis (Prokaryotes > Bacteria > Actinomycetota > Streptomyces)
Genes are placed on KEGG's reference pathway by orthology. The organism may not use every step.
Class: Genetic Information Processing > Replication and repair

Base excision repair (BER) is the predominant DNA damage repair pathway for the processing of small base lesions, derived from oxidation and alkylation damages. BER is normally defined as DNA repair initiated by lesion-specific DNA glycosylases and completed by either of the two sub-pathways: short-patch BER where only one nucleotide is replaced and long-patch BER where 2-13 nucleotides are replaced. Each sub-pathway of BER relies on the formation of protein complexes that assemble at the site of the DNA lesion and facilitate repair in a coordinated fashion. This process of complex formation appears to provide an increase in specificity and efficiency to the BER pathway, thereby facilitating the maintenance of genome integrity by preventing the accumulation of highly toxic repair intermediates.

Genes:
- SBI_05822: putative endonuclease III [K10773; EC 3.2.2.-, 4.2.99.18]
- SBI_02055: uracil-DNA glycosylase [K03648; EC 3.2.2.27]
- SBI_08769: uracil-DNA glycosylase [K03648; EC 3.2.2.27]
- SBI_05978: adenine glycosylase [K03575; EC 3.2.2.31]
- SBI_08206: putative DNA glycosylase [K03652; EC 3.2.2.21]
- SBI_08212: 3-methyladenine DNA glycosylase [K03652; EC 3.2.2.21]
- mutM1 (SBI_01756): formamidopyrimidine-DNA glycosylase [K10563; EC 3.2.2.23, 4.2.99.18]
- mutM2 (SBI_03489): formamidopyrimidine-DNA glycosylase [K10563; EC 3.2.2.23, 4.2.99.18]
- mutM3 (SBI_09067): formamidopyrimidine-DNA glycosylase [K10563; EC 3.2.2.23, 4.2.99.18]
- nei1 (SBI_03347): endonuclease VIII and DNA N-glycosylase with an AP lyase activity [K05522; EC 3.2.2.-, 4.2.99.18]
- nei2 (SBI_07095): endonuclease VIII and DNA N-glycosylase with an AP lyase activity [K05522; EC 3.2.2.-, 4.2.99.18]
- SBI_02849: transcriptional regulator, AraC family protein [K13529; EC 3.2.2.21]
- SBI_05545: ADA-like regulatory protein [K13529; EC 3.2.2.21]
- SBI_00880: AraC family transcriptional regulator [K13529; EC 3.2.2.21]
- SBI_04086: DNA-3-methyladenine glycosylase I [K01246; EC 3.2.2.20]
- mug (SBI_08849): G/U mismatch-specific DNA glycosylase [K03649; EC 3.2.2.28]
- SBI_00938: hypothetical protein [K21929; EC 3.2.2.27]
- SBI_02903: exonuclease [K01142; EC 3.1.11.2]
- SBI_04430: putative exodeoxyribonuclease III [K01142; EC 3.1.11.2]
- SBI_07665: endonuclease/exonuclease/phosphatase [K01142; EC 3.1.11.2]
- nfo (SBI_07850): endonuclease IV [K01151; EC 3.1.21.2]
- SBI_07981: DNA polymerase I [K02335; EC 2.7.7.7]
- ligA (SBI_03577): NAD-dependent DNA ligase LigA [K01972; EC 6.5.1.2]
